AGORA2 Klebsiella aerogenes CAV1320: Vitamin B12 metabolism
Organism: Klebsiella aerogenes CAV1320
13 reactions and 8 genes.
Reactions are grouped by the subsystem they have in other AGORA2 strains.

reaction | equation | compartment | EC | gene rule | PMID
CBIAT: Cobinamide adenyltransferase | ATP + Cobinamide + H+ ⇌ Adenosyl cobinamide + triphosphate(5-) | cytoplasm | 2.5.1.17 | Klebsiella_aerogenes_CAV1320__.RAST.CDS.322 | -
ADOCBIK: Adenosyl cobinamide kinase | Adenosyl cobinamide + ATP → Adenosyl cobinamide phosphate + ADP + H+ | cytoplasm | 2.7.1.156 | Klebsiella_aerogenes_CAV1320__.RAST.CDS.4811 | -
ACBIPGT: Adenosyl cobinamide phosphate guanyltransferase | Adenosyl cobinamide phosphate + GTP + H+ → Adenosine-GDP-cobinamide + Diphosphate | cytoplasm | 2.7.1.156 | Klebsiella_aerogenes_CAV1320__.RAST.CDS.4811 | -
ADOCBLS: Adenosylcobalamin 5-phosphate synthase | Adenosine-GDP-cobinamide + N1-(alpha-D-ribosyl)-5,6-dimethylbenzimidazole → Adenosylcobalamin + GMP + H+ | cytoplasm | 3.1.3.73 | Klebsiella_aerogenes_CAV1320__.RAST.CDS.4812 | -
ADOCBIK2: Adenosyl cobinamide kinase (GTP) | Adenosyl cobinamide + GTP → Adenosyl cobinamide phosphate + GDP + H+ | cytoplasm | 2.7.1.156 | Klebsiella_aerogenes_CAV1320__.RAST.CDS.4811 | -
CPPPGO2: Oxygen Independent coproporphyrinogen-III oxidase | 2 S-Adenosyl-L-methionine + Coproporphyrinogen III → 2 CO2 + 2 5-Deoxyadenosine + 2 L-methionine + Protoporphyrinogen IX | cytoplasm | 1.3.99.22 | Klebsiella_aerogenes_CAV1320__.RAST.CDS.3026 | -
PPPGO3: protoporphyrinogen oxidase (anaerobic) | 3 Fumarate + Protoporphyrinogen IX → Protoporphyrin + 3 Succinate | cytoplasm | 1.3.3.4 | Klebsiella_aerogenes_CAV1320__.RAST.CDS.3036 | -
CYRDAAT: cob(I)yrinic acid a,c-diamide adenosyltransferase | ATP + Cob(I)yrinate a,c diamide + H+ → Adenosyl cobyrinate diamide + triphosphate(5-) | cytoplasm | 2.5.1.17 | Klebsiella_aerogenes_CAV1320__.RAST.CDS.322 | -
RZ5PP: alpha-ribazole 5-phosphate phosphatase | N1-(5-Phospho-alpha-D-ribosyl)-5,6-dimethylbenzimidazole + H2O → phosphate + N1-(alpha-D-ribosyl)-5,6-dimethylbenzimidazole | cytoplasm | 3.1.3.- | Klebsiella_aerogenes_CAV1320__.RAST.CDS.1806 | -
UPP3MT3: S adenosyl L methionine uroporphyrinogen III C methyltransferase | S-Adenosyl-L-methionine + Uroporphyrinogen III ⇌ S-Adenosyl-L-homocysteine + H+ + Precorrin 1 | cytoplasm | - | Klebsiella_aerogenes_CAV1320__.RAST.CDS.4149 or Klebsiella_aerogenes_CAV1320__.RAST.CDS.3527 | -
P1CM: S adenosyl L methionine precorrin 1 C methyltransferase | S-Adenosyl-L-methionine + Precorrin 1 ⇌ S-Adenosyl-L-homocysteine + dihydrosirohydrochlorin | cytoplasm | - | Klebsiella_aerogenes_CAV1320__.RAST.CDS.4149 or Klebsiella_aerogenes_CAV1320__.RAST.CDS.3527 | -
SHCHD2: sirohydrochlorin dehydrogenase (NAD) | dihydrosirohydrochlorin + NAD+ → H+ + NADH + sirohydrochlorin | cytoplasm | 1.3.1.76, 2.1.1.107 | - | -
SHCHF: sirohydrochlorin ferrochelatase | Fe2+ + sirohydrochlorin → 3 H+ + Siroheme | cytoplasm | 2.1.1.107, 1.3.1.76, 4.99.1.4 | Klebsiella_aerogenes_CAV1320__.RAST.CDS.4149 or Klebsiella_aerogenes_CAV1320__.RAST.CDS.3527 | -

Genes: Klebsiella_aerogenes_CAV1320__.RAST.CDS.4811, Klebsiella_aerogenes_CAV1320__.RAST.CDS.4812, Klebsiella_aerogenes_CAV1320__.RAST.CDS.322, Klebsiella_aerogenes_CAV1320__.RAST.CDS.3026, Klebsiella_aerogenes_CAV1320__.RAST.CDS.4149, Klebsiella_aerogenes_CAV1320__.RAST.CDS.3527, Klebsiella_aerogenes_CAV1320__.RAST.CDS.3036, Klebsiella_aerogenes_CAV1320__.RAST.CDS.1806